Purine nucleoside salvage in Streptohalobacillus salinus

Class: Purine metabolism. Proteins placed by automatic annotation (unreviewed entries).

Member: purine-nucleoside phosphorylase (EC 2.4.2.1). Genes: DES38_10770 (A0A2V3WCR7)
  a purine 2'-deoxy-D-ribonucleoside + phosphate = a purine nucleobase + 2-deoxy-alpha-D-ribose 1-phosphate [RHEA:36431]
